# Phytohormone action > cytokinin > biosynthesis

Organism: Spirodela polyrhiza
Source: MapMan bin assignment (PLAZA 5.0)

Phytohormone action > cytokinin > biosynthesis > adenylate isopentenyltransferase (1):
- Spipo12G0008100

Phytohormone action > cytokinin > biosynthesis > cytokinin phosphoribohydrolase (6):
- Spipo0G0171900
- Spipo14G0012600
- Spipo1G0001600
- Spipo1G0062800
- Spipo1G0076000
- Spipo21G0017800

Identifier: 11.4.1
Parent bin: Phytohormone action > cytokinin
Child terms with annotated genes: Phytohormone action > cytokinin > biosynthesis > adenylate isopentenyltransferase (1); Phytohormone action > cytokinin > biosynthesis > cytokinin phosphoribohydrolase (6)
